MapMan bin: Protein homeostasis > protein quality control > Hsp90 chaperone system > Hsp90-co-chaperone (SGT1)
Species: Aegilops tauschii
Database: MapMan bin assignment (PLAZA 5.0)
Identifier: 19.1.6.3
Parent bin: Protein homeostasis > protein quality control > Hsp90 chaperone system

Genes assigned to this bin (1):
- AET3Gv20554100
